(S)-allantoin degradation in Pandoraea anhela

Class: Nitrogen metabolism. Proteins placed by automatic annotation (unreviewed entries).

Sub-pathway: (S)-ureidoglycolate from allantoate (aminidohydrolase route)
Step 1 of 1: allantoicase (EC 3.5.3.4). Genes: alc (PAN31108_05248, A0A5E4ZB76)
  allantoate + H2O = (S)-ureidoglycolate + urea [RHEA:11016]
